Organism: Tricholaema leucomelas. Proteins placed by automatic annotation (unreviewed entries).

Sub-pathway: N-acetyl-alpha-D-glucosamine 1-phosphate from alpha-D-glucosamine 6-phosphate (route I)
Step 1 of 2: glucosamine-phosphate N-acetyltransferase (EC 2.3.1.4). Genes: Gnpnat1 (TRILEU_R03879, A0A852IRB5)
  D-glucosamine 6-phosphate + acetyl-CoA = N-acetyl-D-glucosamine 6-phosphate + CoA + H(+) [RHEA:10292]
Step 2 of 2: phosphoacetylglucosamine mutase (EC 5.4.2.3). Genes: Pgm3 (TRILEU_R05320, A0A852IJ38)
  N-acetyl-alpha-D-glucosamine 1-phosphate = N-acetyl-D-glucosamine 6-phosphate [RHEA:23804]

Sub-pathway: alpha-D-glucosamine 6-phosphate from D-fructose 6-phosphate
Step 1 of 1: glutamine--fructose-6-phosphate transaminase (isomerizing) (EC 2.6.1.16). Genes: Gfpt2 (TRILEU_R07983, A0A852IK59)
  D-fructose 6-phosphate + L-glutamine = D-glucosamine 6-phosphate + L-glutamate [RHEA:13237]

Pathway: UDP-N-acetyl-alpha-D-glucosamine biosynthesis (nucleotide-sugar biosynthesis) in Tricholaema leucomelas.
